# Mycobacteroides abscessus subsp. abscessus GD19

Carbohydrate-active enzymes of this genome, by CAZy family (locus or protein name [GenBank protein]).
Taxonomy ID: 1185650
Lineage: cellular organisms; Bacteria; Bacillati; Actinomycetota; Actinomycetes; Mycobacteriales; Mycobacteriaceae; Mycobacteroides; Mycobacteroides abscessus
Glycoside Hydrolases (GH) in 27 proteins; GlycosylTransferases (GT) in 44 proteins; Carbohydrate Esterases (CE) in 17 proteins; Carbohydrate-Binding Modules (CBM) in 5 proteins

GH1
  IN837_16015 [QSM68163.1]
GH3
  IN837_22090 [QSM72155.1]
GH6
  IN837_23715 [QSM69507.1]
GH13
  IN837_07625 [QSM70921.1]
  IN837_08120 [QSM71005.1]
GH15
  IN837_03060 (OtsB) [QSM71772.1]
  IN837_08630 [QSM71094.1]
GH16
  IN837_23525 [QSM69476.1]
  IN837_09080 [QSM71893.1]
GH27
  IN837_21535 [QSM69136.1]
GH38
  IN837_21145 [QSM69062.1]
GH57
  IN837_16895 (fragment) [QSM72051.1]
GH63
  IN837_24045 [QSM69565.1]
GH76
  IN837_21300 [QSM69093.1]
GH183
  IN837_17340 [QSM68395.1]
  IN837_01875 [QSM71737.1]
GH184
  IN837_02030 [QSM69953.1]
GHnc
  IN837_23735 [QSM69510.1]
  IN837_20400 [QSM68934.1]
  IN837_07840 [QSM70959.1]
  IN837_06075 [QSM71833.1]
  IN837_07100 [QSM70829.1]
  IN837_08400 [QSM71051.1]
  IN837_23830 [QSM69529.1]
  IN837_04575 [QSM70384.1]
GT1
  IN837_23295 [QSM69437.1]
  IN837_20565 [QSM68958.1]
  IN837_23250 (fragment) [QSM72181.1]
  IN837_23290 [QSM69436.1]
  IN837_20525 [QSM68953.1]
  IN837_15150 [QSM68011.1]
  IN837_20540 [QSM68956.1]
GT2
  IN837_02695 [QSM70064.1]
  IN837_19095 (MftF) [QSM68713.1]
  IN837_00865 [QSM69757.1]
  IN837_10910 [QSM71494.1]
  IN837_18020 [QSM72073.1]
  IN837_04705 [QSM70406.1]
  IN837_01020 [QSM69785.1]
GT4
  IN837_22200 [QSM72161.1]
  IN837_07030 (GlgA) [QSM70817.1]
  IN837_19650 [QSM68806.1]
  IN837_10785 [QSM71476.1]
  IN837_20290 (MshA) [QSM68914.1]
  IN837_05200 [QSM70491.1]
  IN837_16900 [QSM68314.1]
  IN837_05220 [QSM70495.1]
  IN837_14315 [QSM67867.1]
  IN837_09770 [QSM71298.1]
  IN837_05225 [QSM70496.1]
GT20
  IN837_20735 [QSM68989.1]
GT28
  IN837_09920 (MurG) [QSM71909.1]
GT35
  IN837_07630 (GlgP) [QSM70922.1]
  IN837_09155 [QSM71187.1]
GT39
  IN837_05850 [QSM70608.1]
GT51
  IN837_23950 [QSM72201.1]
  IN837_02195 (Pona2) [QSM69980.1]
GT53
  IN837_00935 [QSM69769.1]
  IN837_00955 [QSM69773.1]
  IN837_00940 [QSM69770.1]
GT81
  IN837_07005 [QSM70813.1]
GT85
  IN837_00960 [QSM69774.1]
GT87
  IN837_09815 [QSM71305.1]
  IN837_06800 [QSM70774.1]
  IN837_00485 [QSM69685.1]
  IN837_01545 [QSM69870.1]
GT89
  IN837_00880 [QSM71717.1]
GT119
  IN837_09915 (FtsW) [QSM71321.1]
  IN837_00190 [QSM69633.1]
CE1
  IN837_00895 [QSM69762.1]
  IN837_00890 [QSM69761.1]
  IN837_00885 [QSM69760.1]
  IN837_08190 [QSM71018.1]
CE4
  IN837_14520 (PuuE) [QSM71996.1]
  IN837_06465 [QSM70717.1]
  IN837_02460 [QSM70022.1]
CE5
  IN837_18990 [QSM68693.1]
  IN837_18755 [QSM72081.1]
  IN837_18765 [QSM72082.1]
  IN837_16410 [QSM68231.1]
  IN837_18770 [QSM68652.1]
  IN837_21830 [QSM72150.1]
CE9
  IN837_01960 (NagA) [QSM69940.1]
CE14
  IN837_06855 (MshB) [QSM70785.1]
  IN837_20080 (McA) [QSM68882.1]
  IN837_06285 (McA) [QSM70683.1]
CBM2
  IN837_12670 [QSM67572.1]
CBM48+GH13
  IN837_13315 (GlgX) [QSM67688.1]
  IN837_07620 (GlgB) [QSM71862.1]
CBM50
  IN837_11755 [QSM71646.1]
CBM50+CBM50+CBM50
  IN837_23835 [QSM69530.1]